16bestgem Heterosigma akashiwo: TCA cycle VII (acetate-producers)
Organism: Heterosigma akashiwo
4 reactions and 18 genes.

1. Citrate oxaloacetate-lyase ((pro-3S)-CH2COO- -> acetyl-CoA) (CITSYN-RXN)
   acetyl-CoA + H2O + oxaloacetate => citrate + coenzyme A + H+  (cytosol)
   Genes: (H_akashiwo_Contig312_18_1) or (H_akashiwo_Contig3581_9_1) or (H_akashiwo_Contig1363_6_1) or (H_akashiwo_Contig1363_9_1)

2. (S)-Malate hydro-lyase (FUMHYDR-RXN)
   (S)-malate <=> fumarate + H2O  (cytosol)
   Genes: (H_akashiwo_Contig469_15_1 and H_akashiwo_Contig498_3_1 and H_akashiwo_Contig498_3_2) or (H_akashiwo_Contig606_12_1) or (H_akashiwo_Contig398_2_1 and H_akashiwo_Contig398_12_1)

3. RXN-14971
   an electron-transfer quinone + succinate <=> an electron-transfer quinol + fumarate  (cytosol)
   Genes: (H_akashiwo_Contig214_15_1 and H_akashiwo_Contig1191_1_1) or (H_akashiwo_Contig948_3_1) or (H_akashiwo_Contig226_10_1 and H_akashiwo_Contig286_12_1) or (H_akashiwo_Contig1926_2_1) or (H_akashiwo_Contig13_39_1) or (H_akashiwo_Contig1191_1_1)

4. IDH (ambiguous) (ISOCITDEH-RXN)
   D-threo-isocitrate + NADP+ <=> 2-oxoglutarate + CO2 + NADPH  (cytosol)
   Genes: H_akashiwo_Contig22_42_1